Enzyme: Ppp5c
Organism: Mus musculus (translated from human by orthology)
Modification: dephosphorylation
Protein name: Serine/threonine-protein phosphatase 5

Substrates and sites (the sources may list a subunit or partner of the modifying enzyme):
- Abcb1a: Ser663 [SIGNOR; PMID 24333728]; Ser667 [SIGNOR; PMID 24333728]
- Cdc37: Ser13 [DEPOD, SIGNOR; PMID 18922470]
- Cilk1: Thr157 [SIGNOR; PMID 16954377]
- Map3k5: Thr843 [SIGNOR; PMID 11689443]; Thr845 [SIGNOR; PMID 11689443]; Thr849 [SIGNOR; PMID 11689443]
- Raf1: Ser338 [SIGNOR; PMID 16892053]